Organism: Rhodomicrobium vannielii ATCC 17100. Proteins placed by automatic annotation (unreviewed entries).

Sub-pathway: FMN from riboflavin (ATP route)
Step 1 of 1: riboflavin kinase (EC 2.7.1.26); FAD synthase (EC 2.7.7.2). Genes: Rvan_1596 (E3I7Z4)
  riboflavin + ATP = FMN + ADP + H(+) [RHEA:14357]
  FMN + ATP + H(+) = FAD + diphosphate [RHEA:17237]

Pathway: FMN biosynthesis (cofactor biosynthesis) in Rhodomicrobium vannielii ATCC 17100.
